One subsystem of EMBL GEMs Shimazuella kribbensis DSM 45090, a genome-scale metabolic model of Shimazuella kribbensis DSM 45090: 5 reactions and 3 genes.
The model file names no subsystems; reactions are grouped by the subsystem or pathway that their identifiers have in BiGG, VMH, KEGG or MetaCyc, so a group may be only a fragment of its pathway.

1. Agmatine deaminase, EC 3.5.3.12
   Agmatine + H2O -> H+ + Ammonium + N-Carbamoylputrescine  (cytosol)
   Genes: WP_028778580.1

2. N-carbamoylputrescine amidohydrolase
   2 H+ + 2 H2O + N-Carbamoylputrescine -> Bicarbonate + Ammonium + Putrescine  (cytosol)
   Genes: WP_051271539.1

3. Nitric oxide dioxygenase, EC 1.14.12.17
   NADH + 2 Nitric oxide + 2 O2 -> H+ + NAD+ + 2 Nitrate  (cytosol)
   Genes: WP_028778903.1

4. Nitric oxide dioxygenase, EC 1.14.12.17
   NADPH + 2 Nitric oxide + 2 O2 -> H+ + NADP+ + 2 Nitrate  (cytosol)
   Genes: WP_028778903.1

5. Nitrite Reductase (Ubiquinole-8, periplasm)
   3 Ubiquinol-8 [cytosol] + 2 H+ [periplasm] + Nitrite [periplasm] -> 3 Ubiquinone-8 [cytosol] + 2 H2O [periplasm] + Ammonium [periplasm]

Genes: WP_028778580.1, WP_051271539.1, WP_028778903.1

Subsystem: Nitrogen metabolism